Organism: Ceuthmochares aereus. Proteins placed by automatic annotation (unreviewed entries).

Sub-pathway: S-adenosyl-L-methionine from L-methionine
Step 1 of 1: methionine adenosyltransferase (EC 2.5.1.6). Genes: Mat1a (CEUAER_R10313, A0A7L4K4B8)
  L-methionine + ATP + H2O = S-adenosyl-L-methionine + phosphate + diphosphate [RHEA:21080]

Not placed at a step:
Other members. Genes: Mat2b (CEUAER_R04866, A0A7L4JHE7)

Pathway: S-adenosyl-L-methionine biosynthesis (amino-acid biosynthesis) in Ceuthmochares aereus.
